Hydrogen sulfide biosynthesis in Hirondellea gigas

Class: Sulfur metabolism. Proteins placed by automatic annotation (unreviewed entries).

Sub-pathway: sulfite from sulfate
Step 2 of 3: adenylyl-sulfate kinase (EC 2.7.1.25). Genes: A0A6A7G913
  adenosine 5'-phosphosulfate + ATP = 3'-phosphoadenylyl sulfate + ADP + H(+) [RHEA:24152]
